Pathway: Valine, leucine and isoleucine degradation - Oceaniferula spumae
KEGG pathway osu00280
Organism: Oceaniferula spumae (Prokaryotes > Bacteria > Verrucomicrobiota > Oceaniferula)
The steps and any description are KEGG's general ones. This genome's genes are matched to them by orthology.
Class: Metabolism > Amino acid metabolism

Reactions:
- L-Leucine <=> 4-Methyl-2-oxopentanoate. L-Leucine + 2-Oxoglutarate <=> 4-Methyl-2-oxopentanoate + L-Glutamate (R01090, EC 2.6.1.42). Catalysed by branched-chain amino acid aminotransferase: NT6N_08180, NT6N_10100.
- Enzyme N6-(dihydrolipoyl)lysine => Enzyme N6-(lipoyl)lysine. Enzyme N6-(dihydrolipoyl)lysine + NAD+ <=> Enzyme N6-(lipoyl)lysine + NADH + H+ (R07618, EC 1.8.1.4). Catalysed by dihydrolipoyl dehydrogenase: NT6N_08010, lpdA2 (NT6N_31500).
- 2-Methylbut-2-enoyl-CoA => (2S,3S)-3-Hydroxy-2-methylbutanoyl-CoA. (2S,3S)-3-Hydroxy-2-methylbutanoyl-CoA <=> 2-Methylbut-2-enoyl-CoA + H2O (R04204, EC 4.2.1.17). Catalysed by 3-hydroxyacyl-CoA dehydrogenase / enoyl-CoA hydratase / 3-hydroxybutyryl-CoA epimerase: fadJ (NT6N_06810).
- (2S,3S)-3-Hydroxy-2-methylbutanoyl-CoA <=> 2-Methylacetoacetyl-CoA. (2S,3S)-3-Hydroxy-2-methylbutanoyl-CoA + NAD+ <=> 2-Methylacetoacetyl-CoA + NADH + H+ (R04203, EC 1.1.1.35). Catalysed by 3-hydroxyacyl-CoA dehydrogenase / enoyl-CoA hydratase / 3-hydroxybutyryl-CoA epimerase: fadJ.
- Acetyl-CoA <=> Acetoacetyl-CoA. 2 Acetyl-CoA <=> CoA + Acetoacetyl-CoA (R00238, EC 2.3.1.9). Catalysed by acetyl-CoA C-acetyltransferase: NT6N_06820.
- 2-Methylprop-2-enoyl-CoA => (S)-3-Hydroxyisobutyryl-CoA. 2-Methylprop-2-enoyl-CoA + H2O <=> (S)-3-Hydroxyisobutyryl-CoA (R04224, EC 4.2.1.17). Catalysed by 3-hydroxyacyl-CoA dehydrogenase / enoyl-CoA hydratase / 3-hydroxybutyryl-CoA epimerase: fadJ.
- (S)-Methylmalonate semialdehyde => Methylmalonate. (S)-Methylmalonate semialdehyde + NAD+ + H2O <=> Methylmalonate + NADH + H+ (R03869, EC 1.2.1.3). Catalysed by aldehyde dehydrogenase (NAD+): NT6N_05340, NT6N_14570.
- 3-Methylcrotonyl-CoA <=> 3-Hydroxyisovaleryl-CoA. 3-Hydroxyisovaleryl-CoA <=> 3-Methylcrotonyl-CoA + H2O (R04137, EC 4.2.1.17). Catalysed by 3-hydroxyacyl-CoA dehydrogenase / enoyl-CoA hydratase / 3-hydroxybutyryl-CoA epimerase: fadJ.
- L-Valine <=> 3-Methyl-2-oxobutanoic acid. L-Valine + 2-Oxoglutarate <=> 3-Methyl-2-oxobutanoic acid + L-Glutamate (R01214, EC 2.6.1.42). Catalysed by branched-chain amino acid aminotransferase: NT6N_08180, NT6N_10100.
- L-Isoleucine <=> (S)-3-Methyl-2-oxopentanoic acid. L-Isoleucine + 2-Oxoglutarate <=> (S)-3-Methyl-2-oxopentanoic acid + L-Glutamate (R02199, EC 2.6.1.42). Catalysed by branched-chain amino acid aminotransferase: NT6N_08180, NT6N_10100.
- L-3-Aminoisobutanoate <=> (S)-Methylmalonate semialdehyde. L-3-Aminoisobutanoate + 2-Oxoglutarate <=> (S)-Methylmalonate semialdehyde + L-Glutamate (R04188, EC 2.6.1.22). Catalysed by 4-aminobutyrate aminotransferase / (S)-3-amino-2-methylpropionate transaminase / 5-aminovalerate transaminase: NT6N_10110.
